L-methionine biosynthesis via de novo pathway in Rummeliibacillus stabekisii

Class: Amino-acid biosynthesis. Proteins placed by automatic annotation (unreviewed entries).

Sub-pathway: L-homoserine from L-aspartate
Step 1 of 3: aspartate kinase (EC 2.7.2.4). Genes: ATY39_08075 (A0A143HCF3)
  L-aspartate + ATP = 4-phospho-L-aspartate + ADP [RHEA:23776]
Step 2 of 3: aspartate-semialdehyde dehydrogenase (EC 1.2.1.11). Genes: asd (ATY39_03245, A0A143HAV7)
  L-aspartate 4-semialdehyde + phosphate + NADP(+) = 4-phospho-L-aspartate + NADPH + H(+) [RHEA:24284]
Step 3 of 3: homoserine dehydrogenase (EC 1.1.1.3). Genes: ATY39_16095 (A0A143HGZ7)
  L-homoserine + NADP(+) = L-aspartate 4-semialdehyde + NADPH + H(+) [RHEA:15761]

Sub-pathway: O-acetyl-L-homoserine from L-homoserine
Step 1 of 1: homoserine O-acetyltransferase (EC 2.3.1.31). Genes: metAA (ATY39_06210, A0A143HBH3)
  L-homoserine + acetyl-CoA = O-acetyl-L-homoserine + CoA [RHEA:13701]
